One subsystem of Path2Models BMID000000141089, a genome-scale metabolic model of Pyrobaculum neutrophilum (strain DSM 2338 / JCM 9278 / V24Sta): 3 reactions and 2 genes.
The model assigns no subsystems; reactions are grouped by the KEGG pathway of their KEGG reaction, so a group may be only a fragment of its pathway. Arrows are two-way because the pipeline did not curate directions.

- H2O + sn-glycero-3-phosphoethanolamine zwitterion <=> H(+) + ethanolamine + sn-glycerol 3-phosphate(2-) in the intracellular. sn-Glycero-3-phosphoethanolamine glycerophosphohydrolase (EC 3.1.4.2, 3.1.4.46), encoded by TNEU_RS00940 [Tneu_0188].
- H2O + L-alpha-glycerophosphocholine <=> H(+) + sn-glycerol 3-phosphate(2-) + choline in the intracellular. sn-Glycero-3-phosphocholine glycerophosphohydrolase (EC 3.1.4.2, 3.1.4.46), encoded by TNEU_RS00940 [Tneu_0188].
- H(+) + CMP + 3-(3-sn-phosphatidyl)-sn-glycerol 1-phosphate <=> a CDP-diacylglycerol + sn-glycerol 3-phosphate(2-) in the intracellular. CDP-diacylglycerol:sn-glycerol-3-phosphate 3-phosphatidyltransferase (EC 2.7.8.5), encoded by TNEU_RS06870 [Tneu_1363].

Genes: TNEU_RS00940, TNEU_RS06870

Subsystem: Glycerophospholipid metabolism